purine nucleosides salvage II (plant)

Organism: Streptococcus pneumoniae D39
Source: SPNE373153Cyc 17.0 (computationally predicted pathway/genome database)

Identifier: PWY-5043
Synonyms: purine recycle pathways
Pathway class: Purine Nucleotide Salvage
Sub-pathways: guanine and guanosine salvage II; adenine and adenosine salvage II
Evidence: computational

Steps:
[guanine and guanosine salvage II]
1. guanosine + H2O => D-ribose + guanine (EC 3.2.2.1; RXN0-366)
   no enzyme is linked to this step in the database
2. guanine + 5-phospho-α-D-ribose 1-diphosphate => GMP + diphosphate (EC 2.4.2.8; GUANPRIBOSYLTRAN-RXN)
   enzyme: hypoxanthine-guanine phosphoribosyltransferase, encoded by hpt (SPD_0012); located in cytoplasm
[adenine and adenosine salvage II]
3. H2O + adenosine => D-ribose + adenine (EC 3.2.2.7; ADENOSINE-NUCLEOSIDASE-RXN)
   no enzyme is linked to this step in the database
4. adenine + 5-phospho-α-D-ribose 1-diphosphate => AMP + diphosphate (EC 2.4.2.7; ADENPRIBOSYLTRAN-RXN)
   enzyme: adenine phosphoribosyltransferase, encoded by apt (SPD_1407); located in cytoplasm

Genes (2): hpt, apt
